Protein neddylation in Colletotrichum tofieldiae

Class: Protein modification. Proteins placed by automatic annotation (unreviewed entries).

Other members. Genes: CT0861_10320 (A0A166TC40), CT0861_05784 (A0A166WAK7)
